# RNA biosynthesis > transcriptional regulation > transcription factor (BZR)

Organism: Lactuca sativa
Source: MapMan bin assignment (PLAZA 5.0)

Genes assigned to this bin (11):
- Lsat_1_v5_gn_1_18200
- Lsat_1_v5_gn_2_79760
- Lsat_1_v5_gn_3_20620
- Lsat_1_v5_gn_4_122280
- Lsat_1_v5_gn_4_49401
- Lsat_1_v5_gn_5_29981
- Lsat_1_v5_gn_7_102101
- Lsat_1_v5_gn_7_25281
- Lsat_1_v5_gn_7_4541
- Lsat_1_v5_gn_8_103401
- Lsat_1_v5_gn_9_100541

Identifier: 15.5.37
Parent bin: RNA biosynthesis > transcriptional regulation
